Glycosylphosphatidylinositol-anchor biosynthesis in Bos taurus

Class: Glycolipid biosynthesis. Proteins placed by automatic annotation (unreviewed entries).

Member: phosphatidylinositol N-acetylglucosaminyltransferase (EC 2.4.1.198). Genes: PIGA (E1B7B9)
  a 1,2-diacyl-sn-glycero-3-phospho-(1D-myo-inositol) + UDP-N-acetyl-alpha-D-glucosamine = a 6-(N-acetyl-alpha-D-glucosaminyl)-1-(1,2-diacyl-sn-glycero-3-phospho)-1D-myo-inositol + UDP + H(+) [RHEA:14789]
Other members. Genes: PIGM (A6QR69), ENSBTAG00000024623.7 (E1B8W6), PIGV (E1B9Z8), PIGN (E1BM45), PIGO (E1BPZ8), PIGH (F1MGP1), PIGF (F1MNK5), PIGS (F1MSF3), PIGW (F1N3J6), PIGU (F1N7F8), ENSBTAG00000013585.6 (G1K1P6), PIGX (G3N1V8), PIGP (Q32PC8), PIGG (Q58D07), PIGA (A0A3Q1LZ81), ENSBTAG00000052131.1 (A0A3Q1MBJ2), PIGK (A0A3Q1MPH6)
